Heparin biosynthesis in Aphis glycines

Class: Glycan metabolism. Proteins placed by automatic annotation (unreviewed entries).

Member: heparosan-N-sulfate-glucuronate 5-epimerase (EC 5.1.3.17). Genes: AGLY_009148 (A0A6G0TKQ5)
  [heparosan-N-sulfate](n) = [heparan-N-sulfate](n) [RHEA:20197]
Other members. Genes: AGLY_009793 (A0A6G0TJ24)
